Nucleotide Salvage Pathway in Agromyces italicus DSM 16388
Subsystem of EMBL GEMs Agromyces italicus DSM 16388, a genome-scale metabolic model of Agromyces italicus DSM 16388. It holds 101 reactions and 45 genes.
The model file names no subsystems; reactions are grouped by the subsystem or pathway that their identifiers have in BiGG, VMH, KEGG or MetaCyc, so a group may be only a fragment of its pathway.

1. 2',3'-cyclic-nucleotide phosphodiesterase (UMP) (periplasm), EC 3.1.4.16
   2',3'-Cyclic UMP + H2O -> 3'-UMP + H+  (periplasm)
   Genes: WP_084620730.1

2. 3'-nucleotidase (UMP) (periplasm), EC 3.1.3.6
   3'-UMP + H2O -> Phosphate + Uridine  (periplasm)
   Genes: WP_084620730.1

3. 2',3'-cyclic-nucleotide phosphodiesterase (CMP) (periplasm), EC 3.1.4.16
   2',3'-Cyclic CMP + H2O -> 3'-cmp + H+  (periplasm)
   Genes: WP_084620730.1

4. 3'-nucleotidase (CMP) (periplasm), EC 3.1.3.6
   3'-cmp + H2O -> Cytidine + Phosphate  (periplasm)
   Genes: WP_084620730.1

5. 2',3'-cyclic-nucleotide phosphodiesterase (AMP) (periplasm), EC 3.1.4.16
   2',3'-Cyclic AMP + H2O -> 3'-AMP + H+  (periplasm)
   Genes: WP_084620730.1

6. 3'-nucleotidase (AMP) (periplasm), EC 3.1.3.6
   3'-AMP + H2O -> Adenosine + Phosphate  (periplasm)
   Genes: WP_084620730.1

7. 2',3'-cyclic-nucleotide phosphodiesterase (GMP) (periplasm), EC 3.1.4.16
   2',3'-Cyclic GMP + H2O -> 3'-GMP + H+  (periplasm)
   Genes: WP_084620730.1

8. 3'-nucleotidase (GMP) (periplasm), EC 3.1.3.6
   3'-GMP + H2O -> Guanosine + Phosphate  (periplasm)
   Genes: WP_084620730.1

9. Adenylate kinase, EC 2.7.4.3
   AMP + ATP <-> 2 ADP  (cytosol)
   Genes: WP_022889744.1

10. Adentylate kinase (GTP), EC 2.7.4.4
   AMP + GTP <-> ADP + GDP  (cytosol)
   Genes: WP_022889744.1

11. Adenylate cyclase, EC 4.6.1.1
   ATP -> CAMP + Diphosphate  (cytosol)
   Genes: WP_022889138.1 or WP_051138851.1

12. 3',5'-cyclic-nucleotide phosphodiesterase, EC 3.1.4.53
   CAMP + H2O -> AMP + H+  (cytosol)
   Genes: WP_022887857.1

13. Ap4A synthetase, EC 2.7.7
   2 ATP + H+ -> P1,P4-Bis(5'-adenosyl) tetraphosphate + Diphosphate  (cytosol)
   Genes: WP_022889654.1

14. Ap4A hydrolase, EC 3.6.1.41
   P1,P4-Bis(5'-adenosyl) tetraphosphate + H2O -> 2 ADP + 2 H+  (cytosol)

15. ATP amine hydrolysis (spontaneous), EC 3.5.4.18
   ATP + H+ + H2O -> ITP + Ammonium  (cytosol)
   Genes: none (spontaneous)

16. Adentylate kinase (ITP)
   AMP + ITP <-> ADP + IDP  (cytosol)
   Genes: WP_022889744.1

17. Nucleoside-triphosphatase (ITP), EC 3.6.1.5
   H2O + ITP -> H+ + IDP + Phosphate  (cytosol)
   Genes: WP_022888368.1

18. Nucleoside triphosphate pyrophosphorylase (itp), EC 3.6.1.8
   H2O + ITP -> H+ + IMP + Diphosphate  (cytosol)
   Genes: WP_026378861.1

19. Cytosine deaminase, EC 3.5.4.1
   Cytosine + H+ + H2O -> Ammonium + Uracil  (cytosol)
   Genes: WP_022889442.1

20. Uracil phosphoribosyltransferase, EC 2.4.2.9
   5-Phospho-alpha-D-ribose 1-diphosphate + Uracil -> Diphosphate + UMP  (cytosol)
   Genes: WP_022887998.1 or WP_022889443.1

21. 5'-nucleotidase (UMP), EC 3.1.3.5
   H2O + UMP -> Phosphate + Uridine  (cytosol)
   Genes: WP_022888255.1 or WP_084620730.1

22. UMP kinase, EC 2.7.4.4
   ATP + UMP <-> ADP + UDP  (cytosol)
   Genes: WP_022887862.1 or WP_022890059.1

23. Cytidylate kinase (CMP), EC 2.7.4.25
   ATP + CMP <-> ADP + CDP  (cytosol)
   Genes: WP_022890059.1

24. Nucleoside-diphosphate kinase (ATP:CDP), EC 2.7.4.6
   ATP + CDP <-> ADP + CTP  (cytosol)
   Genes: WP_026378307.1

25. Nucleoside-triphosphatase (CTP), EC 3.6.1.5
   CTP + H2O -> CDP + H+ + Phosphate  (cytosol)
   Genes: WP_022888368.1

26. Ribonucleoside-diphosphate reductase (CDP), EC 1.17.4.1
   CDP + Reduced thioredoxin -> DCDP + H2O + Oxidized thioredoxin  (cytosol)
   Genes: WP_022890930.1 or WP_051138774.1 or (WP_022890463.1 and WP_022890464.1)

27. Cytidylate kinase (dCMP), EC 2.7.4.25
   ATP + DCMP <-> ADP + DCDP  (cytosol)
   Genes: WP_022890059.1

28. Nucleoside-diphosphate kinase (ATP:dCDP), EC 2.7.4.6
   ATP + DCDP <-> ADP + DCTP  (cytosol)
   Genes: WP_026378307.1

29. DCTP deaminase, EC 3.5.4.13
   DCTP + H+ + H2O -> DUTP + Ammonium  (cytosol)
   Genes: WP_022889030.1

30. DUTP diphosphatase, EC 3.6.1.23
   DUTP + H2O -> DUMP + H+ + Diphosphate  (cytosol)
   Genes: WP_022890011.1 or WP_026378290.1

31. 5'-nucleotidase (dUMP), EC 3.1.3.89
   DUMP + H2O -> Deoxyuridine + Phosphate  (cytosol)
   Genes: WP_022888255.1 or WP_084620730.1

32. Deoxyuridine kinase (ATP:Deoxyuridine), EC 2.7.1.21
   ATP + Deoxyuridine -> ADP + DUMP + H+  (cytosol)
   Genes: WP_022890735.1

33. Thymidylate synthase, EC 2.1.1.45
   DUMP + 5,10-Methylenetetrahydrofolate -> 7,8-Dihydrofolate + DTMP  (cytosol)
   Genes: WP_022888378.1 or WP_022890898.1

34. DTMP kinase, EC 2.7.4.9
   ATP + DTMP <-> ADP + DTDP  (cytosol)
   Genes: WP_022890768.1

35. Nucleoside-diphosphate kinase (ATP:dTDP), EC 2.7.4.6
   ATP + DTDP <-> ADP + DTTP  (cytosol)
   Genes: WP_026378307.1

36. Nucleoside triphosphate pyrophosphorylase (dttp), EC 3.6.1.19
   DTTP + H2O -> DTMP + H+ + Diphosphate  (cytosol)
   Genes: WP_022890011.1

37. 5'-nucleotidase (dTMP), EC 3.1.3.89
   DTMP + H2O -> Phosphate + Thymidine  (cytosol)
   Genes: WP_022888255.1 or WP_084620730.1

38. Thymidine kinase (ATP:thymidine), EC 2.7.1.21
   ATP + Thymidine -> ADP + DTMP + H+  (cytosol)
   Genes: WP_022890735.1

39. Thymidine phosphorylase, EC 2.4.2.4
   Phosphate + Thymidine <-> 2-Deoxy-D-ribose 1-phosphate + Thymine  (cytosol)
   Genes: WP_022888274.1

40. Purine-nucleoside phosphorylase (Deoxyadenosine), EC 2.4.2.1
   Deoxyadenosine + Phosphate <-> 2-Deoxy-D-ribose 1-phosphate + Adenine  (cytosol)
   Genes: WP_022888277.1

41. Purine-nucleoside phosphorylase (Deoxyguanosine), EC 2.4.2.4
   Deoxyguanosine + Phosphate <-> 2-Deoxy-D-ribose 1-phosphate + Guanine  (cytosol)
   Genes: WP_022888277.1

42. Purine-nucleoside phosphorylase (Deoxyinosine), EC 2.4.2.4
   Deoxyinosine + Phosphate <-> 2-Deoxy-D-ribose 1-phosphate + Hypoxanthine  (cytosol)
   Genes: WP_022888277.1

43. Hypoxanthine dehydrogenase, EC 1.17.1.4
   H2O + Hypoxanthine + NAD+ -> H+ + NADH + Xanthine  (cytosol)
   Genes: WP_022890294.1 and WP_022890295.1

44. Purine-nucleoside phosphorylase (Xanthosine), EC 2.4.2.1
   Phosphate + Xanthosine <-> Alpha-D-Ribose 1-phosphate + Xanthine  (cytosol)
   Genes: WP_022888277.1

45. Purine-nucleoside phosphorylase (Adenosine), EC 2.4.2.1
   Adenosine + Phosphate <-> Adenine + Alpha-D-Ribose 1-phosphate  (cytosol)
   Genes: WP_022888277.1

46. Adenine phosphoribosyltransferase, EC 2.4.2.8
   Adenine + 5-Phospho-alpha-D-ribose 1-diphosphate -> AMP + Diphosphate  (cytosol)
   Genes: WP_022888796.1

47. Purine-nucleoside phosphorylase (Guanosine), EC 2.4.2.15
   Guanosine + Phosphate <-> Guanine + Alpha-D-Ribose 1-phosphate  (cytosol)
   Genes: WP_022888277.1

48. Guanine deaminase, EC 3.5.4.3
   Guanine + H+ + H2O -> Ammonium + Xanthine  (cytosol)
   Genes: WP_022890300.1 or WP_022890461.1 or WP_026378483.1

49. Xanthine dehydrogenase, EC 1.17.1.4
   H2O + NAD+ + Xanthine -> H+ + NADH + Urate  (cytosol)
   Genes: WP_022890294.1 and WP_022890295.1

50. Xanthine phosphoribosyltransferase, EC 2.4.2.8
   5-Phospho-alpha-D-ribose 1-diphosphate + Xanthine -> Diphosphate + Xanthosine 5'-phosphate  (cytosol)
   Genes: WP_022888392.1

51. 5'-nucleotidase (XMP), EC 3.1.3.5
   H2O + Xanthosine 5'-phosphate -> Phosphate + Xanthosine  (cytosol)
   Genes: WP_084620730.1

52. Guanine phosphoribosyltransferase, EC 2.4.2.8
   Guanine + 5-Phospho-alpha-D-ribose 1-diphosphate -> GMP + Diphosphate  (cytosol)
   Genes: WP_022888392.1 or WP_022888503.1

53. Guanylate kinase (GMP:ATP), EC 2.7.4.8
   ATP + GMP <-> ADP + GDP  (cytosol)
   Genes: WP_022888005.1

54. 5'-nucleotidase (GMP), EC 3.1.3.5
   GMP + H2O -> Guanosine + Phosphate  (cytosol)
   Genes: WP_084620730.1

55. Purine-nucleoside phosphorylase (Inosine), EC 2.4.2.15
   Inosine + Phosphate <-> Hypoxanthine + Alpha-D-Ribose 1-phosphate  (cytosol)
   Genes: WP_022888277.1

56. Hypoxanthine phosphoribosyltransferase (Hypoxanthine), EC 2.4.2.8
   Hypoxanthine + 5-Phospho-alpha-D-ribose 1-diphosphate -> IMP + Diphosphate  (cytosol)
   Genes: WP_022888392.1 or WP_022888503.1

57. Nucleoside-diphosphate kinase (ATP:dUDP), EC 2.7.4.6
   ATP + DUDP <-> ADP + DUTP  (cytosol)
   Genes: WP_026378307.1

58. Nucleoside triphosphate pyrophosphorylase (dctp), EC 3.6.1.65
   DCTP + H2O -> DCMP + H+ + Diphosphate  (cytosol)
   Genes: WP_022889873.1 or WP_022890011.1

59. 5'-nucleotidase (dCMP), EC 3.1.3.89
   DCMP + H2O -> Deoxycytidine + Phosphate  (cytosol)
   Genes: WP_084620730.1

60. Nucleoside triphosphate pyrophosphorylase (ctp), EC 3.6.1.8
   CTP + H2O -> CMP + H+ + Diphosphate  (cytosol)
   Genes: WP_022889873.1 or WP_022890011.1

61. GTP diphosphohydrolase, EC 3.6.1.5
   GTP + 2 H2O -> GMP + 2 H+ + 2 Phosphate  (cytosol)
   Genes: WP_022887978.1

62. GTP amine hydrolysis (spontaneous)
   GTP + H+ + H2O -> Ammonium + XTP  (cytosol)
   Genes: none (spontaneous)

63. Nucleoside triphosphate pyrophosphorylase (xtp), EC 3.6.1.66
   H2O + XTP -> H+ + Diphosphate + Xanthosine 5'-phosphate  (cytosol)
   Genes: WP_026378861.1

64. Guanylate cyclase, EC 4.6.1.2
   GTP -> 3',5'-Cyclic GMP + Diphosphate  (cytosol)
   Genes: WP_022889138.1 or WP_051138851.1

65. 3',5'-cyclic-nucleotide phosphodiesterase, EC 3.1.4.35
   3',5'-Cyclic GMP + H2O -> GMP + H+  (cytosol)
   Genes: WP_022887857.1

66. Nucleoside-diphosphate kinase (ATP:GDP), EC 2.7.4.6
   ATP + GDP <-> ADP + GTP  (cytosol)
   Genes: WP_026378307.1

67. Nucleoside-diphosphate kinase (ATP:UDP), EC 2.7.4.6
   ATP + UDP <-> ADP + UTP  (cytosol)
   Genes: WP_026378307.1

68. Nucleoside triphosphate pyrophosphorylase (utp), EC 3.6.1.8
   H2O + UTP -> H+ + Diphosphate + UMP  (cytosol)
   Genes: WP_022890011.1

69. Nicotinate-nucleotide adenylyltransferase, EC 2.7.7.18
   ATP + H+ + Nicotinate D-ribonucleotide <-> Deamino-NAD+ + Diphosphate  (cytosol)
   Genes: WP_084620183.1

70. 5'-nucleotidase (XMP), EC 3.1.3.5
   H2O + Xanthosine 5'-phosphate -> Phosphate + Xanthosine  (periplasm)
   Genes: WP_084620345.1

71. 5'-nucleotidase (IMP), EC 3.1.3.5
   H2O + IMP -> Inosine + Phosphate  (periplasm)
   Genes: WP_084620345.1

72. 5'-nucleotidase (UMP), EC 3.1.3.5
   H2O + UMP -> Phosphate + Uridine  (periplasm)
   Genes: WP_084620345.1

73. 5'-nucleotidase (dCMP), EC 3.1.3.89
   DCMP + H2O -> Deoxycytidine + Phosphate  (periplasm)
   Genes: WP_084620345.1

74. 5'-nucleotidase (CMP), EC 3.1.3.91
   CMP + H2O -> Cytidine + Phosphate  (cytosol)
   Genes: WP_084620730.1

75. Cytidine deaminase, EC 3.5.4.5
   Cytidine + H+ + H2O -> Ammonium + Uridine  (cytosol)
   Genes: WP_022888273.1

76. 5'-nucleotidase (CMP), EC 3.1.3.91
   CMP + H2O -> Cytidine + Phosphate  (periplasm)
   Genes: WP_084620345.1

77. 5'-nucleotidase (dTMP), EC 3.1.3.89
   DTMP + H2O -> Phosphate + Thymidine  (periplasm)
   Genes: WP_084620345.1

78. 5'-nucleotidase (dAMP), EC 3.1.3.89
   DAMP + H2O -> Deoxyadenosine + Phosphate  (periplasm)
   Genes: WP_084620345.1

79. 5'-nucleotidase (AMP), EC 3.1.3.5
   AMP + H2O -> Adenosine + Phosphate  (cytosol)
   Genes: WP_084620730.1

80. Adenosine deaminase, EC 3.5.4.4
   Adenosine + H+ + H2O -> Inosine + Ammonium  (cytosol)
   Genes: WP_022888275.1

81. 5'-nucleotidase (AMP), EC 3.1.3.5
   AMP + H2O -> Adenosine + Phosphate  (periplasm)
   Genes: WP_084620345.1

82. 5'-nucleotidase (dGMP), EC 3.1.3.89
   DGMP + H2O -> Deoxyguanosine + Phosphate  (periplasm)
   Genes: WP_084620345.1

83. 5'-nucleotidase (GMP), EC 3.1.3.5
   GMP + H2O -> Guanosine + Phosphate  (periplasm)
   Genes: WP_084620345.1

84. Nucleoside-triphosphatase (GTP), EC 3.6.5.6
   GTP + H2O -> GDP + H+ + Phosphate  (cytosol)
   Genes: WP_022888368.1

85. Nucleoside triphosphate pyrophosphorylase (gtp), EC 3.6.1.8
   GTP + H2O -> GMP + H+ + Diphosphate  (cytosol)
   Genes: WP_022890011.1

86. Nucleoside triphosphate pyrophosphorylase (atp), EC 3.6.1.8
   ATP + H2O -> AMP + H+ + Diphosphate  (cytosol)
   Genes: WP_022890011.1

87. Nucleoside triphosphate tripolyhydrolase
   GTP + H2O -> Guanosine + Inorganic triphosphate  (cytosol)
   Genes: WP_022890191.1

88. Ribonucleoside-diphosphate reductase (ADP), EC 1.17.4.1
   ADP + Reduced thioredoxin -> DADP + H2O + Oxidized thioredoxin  (cytosol)
   Genes: WP_022890930.1 or WP_051138774.1

89. Deoxyadenylate kinase, EC 2.7.4.3
   ATP + DAMP <-> ADP + DADP  (cytosol)
   Genes: WP_026378544.1

90. Nucleoside-diphosphate kinase (ATP:dADP), EC 2.7.4.6
   ATP + DADP <-> ADP + DATP  (cytosol)
   Genes: WP_026378307.1

91. Nucleoside triphosphate pyrophosphorylase (datp), EC 3.6.1.19
   DATP + H2O -> DAMP + H+ + Diphosphate  (cytosol)
   Genes: WP_022890011.1

92. 5'-nucleotidase (dAMP), EC 3.1.3.89
   DAMP + H2O -> Deoxyadenosine + Phosphate  (cytosol)
   Genes: WP_084620730.1

93. Deoxyadenosine deaminase, EC 3.5.4.4
   Deoxyadenosine + H+ + H2O -> Deoxyinosine + Ammonium  (cytosol)

94. Ribonucleoside-diphosphate reductase (GDP), EC 1.17.4.1
   GDP + Reduced thioredoxin -> DGDP + H2O + Oxidized thioredoxin  (cytosol)
   Genes: WP_022890930.1 or WP_051138774.1 or (WP_022890463.1 and WP_022890464.1)

95. Deoxyguanylate kinase (dGMP:ATP), EC 2.7.4.8
   ATP + DGMP <-> ADP + DGDP  (cytosol)
   Genes: WP_022888005.1

96. Nucleoside-diphosphate kinase (ATP:dGDP), EC 2.7.4.6
   ATP + DGDP <-> ADP + DGTP  (cytosol)
   Genes: WP_026378307.1

97. Nucleoside triphosphate pyrophosphorylase (dgtp), EC 3.6.1.19
   DGTP + H2O -> DGMP + H+ + Diphosphate  (cytosol)
   Genes: WP_022890011.1

98. 5'-nucleotidase (dGMP), EC 3.1.3.89
   DGMP + H2O -> Deoxyguanosine + Phosphate  (cytosol)
   Genes: WP_084620730.1

99. Nucleoside triphosphate tripolyhydrolase, EC 3.1.5.1
   DGTP + H2O -> Deoxyguanosine + Inorganic triphosphate  (cytosol)
   Genes: WP_022890191.1

100. Ribonucleoside-diphosphate reductase (UDP), EC 1.17.4.1
   Reduced thioredoxin + UDP -> DUDP + H2O + Oxidized thioredoxin  (cytosol)
   Genes: WP_022890930.1 or WP_051138774.1

101. Ribonucleoside-triphosphate reductase (ATP) (flavodoxin)
   ATP + Flavodoxin (reduced) - obsolete -> DATP + H2O + Flavodoxin (oxidized) - obsolete  (cytosol)